L-methionine biosynthesis via salvage pathway in Trichoderma harzianum CBS 226.95

Class: Amino-acid biosynthesis. Proteins placed by automatic annotation (unreviewed entries).

Sub-pathway: S-methyl-5-thio-alpha-D-ribose 1-phosphate from S-methyl-5'-thioadenosine (phosphorylase route)
Step 1 of 1: S-methyl-5'-thioadenosine phosphorylase (EC 2.4.2.28). Genes: M431DRAFT_16218 (A0A2T4AG00)
  S-methyl-5'-thioadenosine + phosphate = 5-(methylsulfanyl)-alpha-D-ribose 1-phosphate + adenine [RHEA:11852]

Sub-pathway: L-methionine from S-methyl-5-thio-alpha-D-ribose 1-phosphate
Step 1 of 6: S-methyl-5-thioribose-1-phosphate isomerase (EC 5.3.1.23). Genes: MRI1 (M431DRAFT_88109, A0A2T4AA21)
  5-(methylsulfanyl)-alpha-D-ribose 1-phosphate = 5-(methylsulfanyl)-D-ribulose 1-phosphate [RHEA:19989]
Step 2 of 6: methylthioribulose 1-phosphate dehydratase (EC 4.2.1.109). Genes: MDE1 (M431DRAFT_480185, A0A2T4AHD6)
  5-(methylsulfanyl)-D-ribulose 1-phosphate = 5-methylsulfanyl-2,3-dioxopentyl phosphate + H2O [RHEA:15549]
Step 3 of 6: acireductone synthase (EC 3.1.3.77). Genes: UTR4 (M431DRAFT_501433, A0A2T3ZTN5)
  5-methylsulfanyl-2,3-dioxopentyl phosphate + H2O = 1,2-dihydroxy-5-(methylsulfanyl)pent-1-en-3-one + phosphate [RHEA:21700]
Step 5 of 6: acireductone dioxygenase (Fe(2+)-requiring) (EC 1.13.11.54); acireductone dioxygenase (Ni(2+)-requiring) (EC 1.13.11.53). Genes: ADI1 (M431DRAFT_501595, A0A2T3ZSV8)
  1,2-dihydroxy-5-(methylsulfanyl)pent-1-en-3-one + O2 = 4-methylsulfanyl-2-oxobutanoate + formate + 2 H(+) [RHEA:24504]
  1,2-dihydroxy-5-(methylsulfanyl)pent-1-en-3-one + O2 = 3-(methylsulfanyl)propanoate + CO + formate + 2 H(+) [RHEA:14161]
